Organism: Sarcina JB2, genome GCF_015708635.1 (Clostridia); 11 of 11 orthologous groups of one pathway present.

- MurA, UDP-N-acetylglucosamine enolpyruvyl transferase (COG0766; EC 2.5.1.7): HH195_RS08845 (WP_196370882.1, 422 aa), HH195_RS11155 (WP_196371132.1, 417 aa)
  phosphoenolpyruvate + UDP-N-acetyl-alpha-D-glucosamine = UDP-N-acetyl-3-O-(1-carboxyvinyl)-alpha-D-glucosamine + phosphate
- MurB, UDP-N-acetylmuramate dehydrogenase (COG0812; 1.3.1.98): HH195_RS00875 (WP_196371231.1, 304 aa)
  UDP-N-acetyl-alpha-D-muramate + NADP(+) = UDP-N-acetyl-3-O-(1-carboxyvinyl)-alpha-D-glucosamine + NADPH + H(+)
- MurC, UDP-N-acetylmuramate-alanine ligase (COG0773; EC 6.3.2.8): HH195_RS10175 (WP_055258717.1, 457 aa)
  UDP-N-acetyl-alpha-D-muramate + L-alanine + ATP = UDP-N-acetyl-alpha-D-muramoyl-L-alanine + ADP + phosphate + H(+)
- MurD, UDP-N-acetylmuramoylalanine-D-glutamate ligase (COG0771; EC 6.3.2.9): HH195_RS10010 (WP_196370984.1, 458 aa)
  UDP-N-acetyl-alpha-D-muramoyl-L-alanine + D-glutamate + ATP = UDP-N-acetyl-alpha-D-muramoyl-L-alanyl-D-glutamate + ADP + phosphate + H(+)
- MurE, UDP-N-acetylmuramyl tripeptide synthase (COG0769; EC 6.3.2.13): HH195_RS03950 (WP_196371659.1, 452 aa), HH195_RS07505 (WP_196370543.1, 487 aa)
  UDP-N-acetyl-alpha-D-muramoyl-L-alanyl-D-glutamate + meso-2,6-diaminopimelate + ATP = UDP-N-acetyl-alpha-D-muramoyl-L-alanyl-gamma-D-glutamyl-meso-2,6-diaminopimelate + ADP + phosphate + H(+)
- MurF, UDP-N-acetylmuramyl pentapeptide synthase (COG0770; EC 6.3.2.10): HH195_RS07500 (WP_196370541.1, 453 aa)
  UDP-N-acetyl-alpha-D-muramoyl-L-alanyl-gamma-D-glutamyl-L-lysine + D-alanyl-D-alanine + ATP = UDP-N-acetyl-alpha-D-muramoyl-L-alanyl-gamma-D-glutamyl-L-lysyl-D-alanyl-D-alanine + ADP + phosphate + H(+)
- Rfe, UDP-N-acetylmuramyl pentapeptide phosphotransferase/UDP-N-acetylglucosamine-1-phosphate transferase (COG0472; EC 2.7.8.13): HH195_RS06245 (WP_196370254.1, 319 aa), HH195_RS07495 (WP_196370539.1, 326 aa)
  UDP-N-acetyl-alpha-D-muramoyl-L-alanyl-gamma-D-glutamyl-L-lysyl-D-alanyl-D-alanine + di-trans,octa-cis-undecaprenyl phosphate = Mur2Ac(oyl-L-Ala-gamma-D-Glu-L-Lys-D-Ala-D-Ala)-di-trans,octa-cis-undecaprenyl diphosphate + UMP
- MurG, UDP-N-acetylglucosamine:LPS N-acetylglucosamine transferase (COG0707; EC 2.4.1.227): HH195_RS01985 (WP_196371385.1, 153 aa), HH195_RS03675 (WP_196371619.1, 372 aa), HH195_RS08380 (WP_055259390.1, 357 aa)
  Mur2Ac(oyl-L-Ala-gamma-D-Glu-L-Lys-D-Ala-D-Ala)-di-trans,octa-cis-undecaprenyl diphosphate + UDP-N-acetyl-alpha-D-glucosamine = beta-D-GlcNAc-(1->4)-Mur2Ac(oyl-L-Ala-gamma-D-Glu-L-Lys-D-Ala-D-Ala)-di-trans,octa-cis-undecaprenyl diphosphate + UDP + H(+)
- MurI, Glutamate racemase (COG0796; EC 5.1.1.3): HH195_RS10415 (WP_196371939.1, 260 aa)
  L-glutamate = D-glutamate
- DdlA, D-alanine-D-alanine ligase (COG1181; EC 6.3.2.4): HH195_RS02735 (WP_055258461.1, 308 aa), HH195_RS02740 (WP_196371479.1, 300 aa), HH195_RS03735 (WP_196371630.1, 766 aa)
  2 D-alanine + ATP = D-alanyl-D-alanine + ADP + phosphate + H(+)
- Alr, Alanine racemase (COG0787; EC 5.1.1.1): HH195_RS05270 (WP_058991786.1, 348 aa), HH195_RS06220 (WP_196370252.1, 386 aa)
  L-alanine = D-alanine

Pathway or system: Mureine biosynthesis.
